Gut microbiome atlas model msp_0366: Pyruvate metabolism
Organism: unclassified Caecibacter (metagenomic species pangenome msp_0366)
14 reactions.
The model file names no subsystems; reactions are grouped by the subsystem or pathway that their identifiers have in BiGG, VMH, KEGG or MetaCyc, so a group may be only a fragment of its pathway.

1. (S)-Lactate:ferricytochrome-c 2-oxidoreductase, EC 1.1.2.3
   2 Cytochrome c3+ + L-Lactate => Pyruvate + 2 H+ + 2 Cytochrome c2+  (cytosol)

2. ATP:pyruvate,water phosphotransferase, EC 2.7.9.2
   H2O + ATP + Pyruvate => Phosphate + AMP + Phosphoenolpyruvate + H+  (cytosol)

3. NTP:pyruvate O2-phosphotransferase, EC 2.7.1.40
   Phosphoenolpyruvate + NDP => Pyruvate + NTP  (cytosol)

4. Pyruvate:oxygen 2-oxidoreductase (phosphorylating), EC 1.2.3.3
   O2 + Phosphate + Pyruvate + 2 H+ => CO2 + H2O2 + Acetylphosphate  (cytosol)

5. Acetyl-CoA:formate C-acetyltransferase, EC 2.3.1.54
   CoA + Pyruvate => Acetyl-CoA + Formate  (cytosol)

6. Acetyl-CoA hydrolase, EC 3.1.2.1
   H2O + Acetyl-CoA => CoA + Acetate + H+  (cytosol)

7. Acetyl-CoA:propanoate CoA-transferase, EC 2.8.3.1
   Acetyl-CoA + Propionate <=> Acetate + Propionyl-CoA  (cytosol)

8. (S)-Malate:NADP+ oxidoreductase(oxaloacetate-decarboxylating), EC 1.1.1.38, 1.1.1.39, 1.1.1.40, 4.1.1.3
   NAD + L-Malate <=> NADH + CO2 + Pyruvate  (cytosol)

9. (S)-Malate:NADP+ oxidoreductase(oxaloacetate-decarboxylating), EC 1.1.1.38, 1.1.1.39, 1.1.1.40, 4.1.1.3
   NADP + L-Malate <=> NADPH + CO2 + Pyruvate  (cytosol)

10. Oxaloacetate carboxy-lyase, EC 4.1.1.3
   Oxaloacetate + H+ => CO2 + Pyruvate  (cytosol)

11. S-(2-Hydroxyacyl)glutathione hydrolase, EC 3.1.2.6
   H2O + (R)-S-Lactoylglutathione => GSH + H+ + D-Lactate  (cytosol)

12. (R)-Lactate:ferricytochrome-c 2-oxidoreductase, EC 1.1.2.4, 1.1.2.5
   2 Cytochrome c3+ + D-Lactate => Pyruvate + 2 H+ + 2 Cytochrome c2+  (cytosol)

13. (R)-S-Lactoylglutathione methylglyoxal-lyase (isomerizing), EC 4.4.1.5
   (R)-S-Lactoylglutathione => GSH + 2-Oxopropanal  (cytosol)

14. (R)-Lactaldehyde:NAD+ oxidoreductase, EC 1.1.1.78, 1.1.1.79, 1.1.1.21
   NADH + H+ + 2-Oxopropanal => NAD + D-Lactaldehyde  (cytosol)